L-histidine biosynthesis in Leucobacter insecticola

Class: Amino-acid biosynthesis. Proteins placed by automatic annotation (unreviewed entries).

Sub-pathway: L-histidine from 5-phospho-alpha-D-ribose 1-diphosphate
Step 2 of 9: phosphoribosyl-ATP diphosphatase (EC 3.6.1.31). Genes: hisE (G7067_08245, A0A6G8FJ79)
  1-(5-phospho-beta-D-ribosyl)-ATP + H2O = 1-(5-phospho-beta-D-ribosyl)-5'-AMP + diphosphate + H(+) [RHEA:22828]
Step 3 of 9: phosphoribosyl-AMP cyclohydrolase (EC 3.5.4.19); phosphoribosyl-ATP diphosphatase (EC 3.6.1.31). Genes: hisI (G7067_08260, A0A6G8FJ73)
  1-(5-phospho-beta-D-ribosyl)-5'-AMP + H2O = 1-(5-phospho-beta-D-ribosyl)-5-[(5-phospho-beta-D-ribosylamino)methylideneamino]imidazole-4-carboxamide [RHEA:20049]
  1-(5-phospho-beta-D-ribosyl)-ATP + H2O = 1-(5-phospho-beta-D-ribosyl)-5'-AMP + diphosphate + H(+) [RHEA:22828]
Step 4 of 9: 1-(5-phosphoribosyl)-5-[(5-phosphoribosylamino)methylideneamino]imidazole-4-carboxamide isomerase (EC 5.3.1.16). Genes: priA (G7067_11575, A0A6G8FKK2)
  1-(5-phospho-beta-D-ribosyl)-5-[(5-phospho-beta-D-ribosylamino)methylideneamino]imidazole-4-carboxamide = 5-[(5-phospho-1-deoxy-D-ribulos-1-ylimino)methylamino]-1-(5-phospho-beta-D-ribosyl)imidazole-4-carboxamide [RHEA:15469]
Step 5 of 9: imidazole glycerol-phosphate synthase (EC 4.3.2.10); glutaminase (EC 3.5.1.2). Genes: hisH (G7067_11580, A0A6G8FKD2)
  5-[(5-phospho-1-deoxy-D-ribulos-1-ylimino)methylamino]-1-(5-phospho-beta-D-ribosyl)imidazole-4-carboxamide + L-glutamine = D-erythro-1-(imidazol-4-yl)glycerol 3-phosphate + 5-amino-1-(5-phospho-beta-D-ribosyl)imidazole-4-carboxamide + L-glutamate + H(+) [RHEA:24793]
  L-glutamine + H2O = L-glutamate + NH4(+) [RHEA:15889]
Step 6 of 9: imidazoleglycerol-phosphate dehydratase (EC 4.2.1.19). Genes: hisB (G7067_11585, A0A6G8FKK6)
  D-erythro-1-(imidazol-4-yl)glycerol 3-phosphate = 3-(imidazol-4-yl)-2-oxopropyl phosphate + H2O [RHEA:11040]
Step 7 of 9: histidinol-phosphate transaminase (EC 2.6.1.9). Genes: hisC (G7067_11590, A0A6G8FKM5)
  L-histidinol phosphate + 2-oxoglutarate = 3-(imidazol-4-yl)-2-oxopropyl phosphate + L-glutamate [RHEA:23744]

Not placed at a step:
Other members. Genes: hisD (G7067_01020, A0A6G8FG54)
